# Protein biosynthesis > ribosome biogenesis > small ribosomal subunit (SSU) > SSU processome > pre-40S ribosomal subunit nuclear assembly > UtpA module > assembly factor (UTP4/PCN)

Organism: Davidia involucrata
Source: MapMan bin assignment (PLAZA 5.0)

Genes assigned to this bin (3):
- Dinv39213
- Dinv39214
- Dinv44943

Identifier: 17.1.3.2.1.2.1
Parent bin: Protein biosynthesis > ribosome biogenesis > small ribosomal subunit (SSU) > SSU processome > pre-40S ribosomal subunit nuclear assembly > UtpA module
